# Cell wall organisation > sporopollenin

Organism: Brachypodium distachyon
Source: MapMan bin assignment (PLAZA 5.0)

Cell wall organisation > sporopollenin > biosynthesis (11):
LOC100821663 LOC100822254 LOC100827415 LOC100829957 LOC100830237 LOC100834868 LOC100837730 LOC100841550 LOC100845156 LOC112268508 LOC112268510

Cell wall organisation > sporopollenin > export (1):
- LOC100836009 (ABC transporter G family member 26)

Cell wall organisation > sporopollenin > exine wall formation (3):
LOC100825817 LOC100830867 LOC100842013

Identifier: 21.8
Parent bin: Cell wall organisation
Child terms with annotated genes: Cell wall organisation > sporopollenin > biosynthesis (11); Cell wall organisation > sporopollenin > export (1); Cell wall organisation > sporopollenin > exine wall formation (3)
